Fatty acid biosynthesis in Mesobacillus campisalis

Class: Lipid metabolism. Proteins placed by automatic annotation (unreviewed entries).

Member: beta-ketoacyl-[acyl-carrier-protein] synthase III (EC 2.3.1.180); branched-chain beta-ketoacyl-[acyl-carrier-protein] synthase (EC 2.3.1.300). Genes: fabH (WQ57_16350, A0A0M2SQV7)
  malonyl-[ACP] + acetyl-CoA + H(+) = 3-oxobutanoyl-[ACP] + CO2 + CoA [RHEA:12080]
  2-methylpropanoyl-CoA + malonyl-[ACP] + H(+) = 4-methyl-3-oxopentanoyl-[ACP] + CO2 + CoA [RHEA:42268]
  butanoyl-CoA + malonyl-[ACP] + H(+) = 3-oxohexanoyl-[ACP] + CO2 + CoA [RHEA:42248]
  3-methylbutanoyl-CoA + malonyl-[ACP] + H(+) = 5-methyl-3-oxohexanoyl-[ACP] + CO2 + CoA [RHEA:42272]
  hexanoyl-CoA + malonyl-[ACP] + H(+) = 3-oxooctanoyl-[ACP] + CO2 + CoA [RHEA:42256]
  propanoyl-CoA + malonyl-[ACP] + H(+) = 3-oxopentanoyl-[ACP] + CO2 + CoA [RHEA:42244]
  (2S)-2-methylbutanoyl-CoA + malonyl-[ACP] + H(+) = (4S)-4-methyl-3-oxohexanoyl-[ACP] + CO2 + CoA [RHEA:42276]
  pentanoyl-CoA + malonyl-[ACP] + H(+) = 3-oxoheptanoyl-[ACP] + CO2 + CoA [RHEA:42252]
  heptanoyl-CoA + malonyl-[ACP] + H(+) = 3-oxononanoyl-[ACP] + CO2 + CoA [RHEA:42260]
Member: 3-oxoacyl-[acyl-carrier-protein] reductase (EC 1.1.1.100). Genes: WQ57_02615 (A0A0M2SYF9)
  a (3R)-hydroxyacyl-[ACP] + NADP(+) = a 3-oxoacyl-[ACP] + NADPH + H(+) [RHEA:17397]
Member: beta-ketoacyl-[acyl-carrier-protein] synthase I (EC 2.3.1.41); beta-ketoacyl-[acyl-carrier-protein] synthase II (EC 2.3.1.179). Genes: WQ57_16355 (A0A0M2SWF6)
  a fatty acyl-[ACP] + malonyl-[ACP] + H(+) = a 3-oxoacyl-[ACP] + holo-[ACP] + CO2 [RHEA:22836]
  (9Z)-hexadecenoyl-[ACP] + malonyl-[ACP] + H(+) = 3-oxo-(11Z)-octadecenoyl-[ACP] + holo-[ACP] + CO2 [RHEA:55040]
Other members. Genes: WQ57_25285 (A0A0M2SHY0), acpP (WQ57_02610, A0A0M2SZI7)
